4-aminobutanoate degradation in Pseudonaja textilis

Class: Amino-acid degradation. Proteins placed by automatic annotation (unreviewed entries).

Member: succinate-semialdehyde dehydrogenase (NAD(+)) (EC 1.2.1.24); succinate-semialdehyde dehydrogenase [NAD(P)(+)] (EC 1.2.1.16). Genes: ALDH5A1 (A0A670XQR6)
  succinate semialdehyde + NAD(+) + H2O = succinate + NADH + 2 H(+) [RHEA:13217]
